Hopanoid biosynthesis in Paraburkholderia humisilvae

Class: Secondary metabolite biosynthesis. Proteins placed by automatic annotation (unreviewed entries).

Other members. Genes: shc (LMG29542_02770, A0A6J5DP85)
